Terpenoid backbone biosynthesis - Lactiplantibacillus pentosus
KEGG pathway lpg00900
Organism: Lactiplantibacillus pentosus (Prokaryotes > Bacteria > Bacilli > Lactiplantibacillus)
Projected from a reference pathway through KEGG orthologs, so not all of it need apply to this organism.
Class: Metabolism > Metabolism of terpenoids and polyketides

Terpenoids, also known as isoprenoids, are a large class of natural products consisting of isoprene (C5) units. There are two biosynthetic pathways, the mevalonate pathway and the non-mevalonate pathway or the MEP/DOXP pathway, for the terpenoid building blocks: isopentenyl diphosphate (IPP) and dimethylallyl diphosphate (DMAPP). The action of prenyltransferases then generates higher-order building blocks: geranyl diphosphate (GPP), farsenyl diphosphate (FPP), and geranylgeranyl diphosphate (GGPP), which are the precursors of monoterpenoids (C10), sesquiterpenoids (C15), and diterpenoids (C20), respectively. Condensation of these building blocks gives rise to the precursors of sterols (C30) and carotenoids (C40). The MEP/DOXP pathway is absent in higher animals and fungi, but in green plants the MEP/DOXP and mevalonate pathways co-exist in separate cellular compartments. The MEP/DOXP pathway, operating in the plastids, is responsible for the formation of essential oil monoterpenes and linalyl acetate, some sesquiterpenes, diterpenes, and carotenoids and phytol. The mevalonate pathway, operating in the cytosol, gives rise to triterpenes, sterols, and most sesquiterpenes.

C10-C20 isoprenoid biosynthesis, bacteria (module M00364, complete in this genome)
(1) Dimethylallyl diphosphate + Isopentenyl diphosphate => Geranyl diphosphate. Dimethylallyl diphosphate + Isopentenyl diphosphate <=> Diphosphate + Geranyl diphosphate (R01658, EC 2.5.1.1). Catalysed by geranylgeranyl diphosphate synthase, type II: BB562_09410.
(2) Geranyl diphosphate + Isopentenyl diphosphate => trans,trans-Farnesyl diphosphate. Geranyl diphosphate + Isopentenyl diphosphate <=> Diphosphate + trans,trans-Farnesyl diphosphate (R02003, EC 2.5.1.10). Catalysed by geranylgeranyl diphosphate synthase, type II: BB562_09410.
(3) trans,trans-Farnesyl diphosphate + Isopentenyl diphosphate => Geranylgeranyl diphosphate. trans,trans-Farnesyl diphosphate + Isopentenyl diphosphate <=> Diphosphate + Geranylgeranyl diphosphate (R02061, EC 2.5.1.29). Catalysed by geranylgeranyl diphosphate synthase, type II: BB562_09410.

C5 isoprenoid biosynthesis, mevalonate pathway (module M00095, partly present)
(1) Acetyl-CoA <=> Acetoacetyl-CoA. Reaction R00238. No gene is listed for this step.
(2) Acetoacetyl-CoA + Acetyl-CoA => (S)-3-Hydroxy-3-methylglutaryl-CoA. (S)-3-Hydroxy-3-methylglutaryl-CoA + CoA <=> Acetyl-CoA + H2O + Acetoacetyl-CoA (R01978, EC 2.3.3.10). Catalysed by hydroxymethylglutaryl-CoA synthase: BB562_07400.
(3) (S)-3-Hydroxy-3-methylglutaryl-CoA => (R)-Mevalonate. Reaction R02082. No gene is listed for this step.
(4) (R)-Mevalonate => (R)-5-Phosphomevalonate. ATP + (R)-Mevalonate <=> ADP + (R)-5-Phosphomevalonate (R02245, EC 2.7.1.36). Catalysed by mevalonate kinase: BB562_08735.
(5) (R)-5-Phosphomevalonate => (R)-5-Diphosphomevalonate. ATP + (R)-5-Phosphomevalonate <=> ADP + (R)-5-Diphosphomevalonate (R03245, EC 2.7.4.2). Catalysed by phosphomevalonate kinase: BB562_08745.
(6) (R)-5-Diphosphomevalonate => Isopentenyl diphosphate. ATP + (R)-5-Diphosphomevalonate <=> ADP + Orthophosphate + Isopentenyl diphosphate + CO2 (R01121, EC 4.1.1.33). Catalysed by diphosphomevalonate decarboxylase: BB562_08740.
(7) Isopentenyl diphosphate <=> Dimethylallyl diphosphate (R01123, EC 5.3.3.2). Catalysed by isopentenyl-diphosphate Delta-isomerase: BB562_08750.

Further reactions
  (S)-3-Hydroxy-3-methylglutaryl-CoA <=> (R)-Mevalonate. (R)-Mevalonate + CoA + 2 NAD+ <=> (S)-3-Hydroxy-3-methylglutaryl-CoA + 2 NADH + 2 H+ (R02081, EC 1.1.1.88). Catalysed by hydroxymethylglutaryl-CoA reductase: BB562_01925.
  D-Glyceraldehyde 3-phosphate + Pyruvate <=> 1-Deoxy-D-xylulose 5-phosphate. Pyruvate + D-Glyceraldehyde 3-phosphate <=> 1-Deoxy-D-xylulose 5-phosphate + CO2 (R05636, EC 2.2.1.7). Catalysed by 1-deoxy-D-xylulose-5-phosphate synthase: BB562_04625.
  4-(Cytidine 5'-diphospho)-2-C-methyl-D-erythritol => 2-Phospho-4-(cytidine 5'-diphospho)-2-C-methyl-D-erythritol. 4-(Cytidine 5'-diphospho)-2-C-methyl-D-erythritol + ATP <=> 2-Phospho-4-(cytidine 5'-diphospho)-2-C-methyl-D-erythritol + ADP (R05634, EC 2.7.1.148). Catalysed by 4-diphosphocytidyl-2-C-methyl-D-erythritol kinase: BB562_01975.
  trans,trans-Farnesyl diphosphate => di-trans,poly-cis-Undecaprenyl diphosphate. trans,trans-Farnesyl diphosphate + 8 Isopentenyl diphosphate <=> di-trans,poly-cis-Undecaprenyl diphosphate + 8 Diphosphate (R06447, EC 2.5.1.31). Catalysed by undecaprenyl diphosphate synthase: BB562_07480.

Modules complete in this genome
  C10-C20 isoprenoid biosynthesis, bacteria (M00364)
